EMBL GEMs Acetobacter senegalensis 108B: Valine, leucine, and isoleucine metabolism
Organism: Acetobacter senegalensis 108B
19 reactions and 16 genes.
The model file names no subsystems; reactions are grouped by the subsystem or pathway that their identifiers have in BiGG, VMH, KEGG or MetaCyc, so a group may be only a fragment of its pathway.

1. 3-hydroxyisobutyryl-CoA hydrolase, EC 3.1.2.4
   H2O + (S)-3-Hydroxyisobutyryl-CoA → CoA + H+ + 3-Hydroxy-2-methylpropanoate  (cytosol)
   Genes: ASN_RS15165 [WP_058988664_1]

2. 3-hydroxyisobutyrate dehydrogenase, EC 1.1.1.35
   NAD+ + 3-Hydroxy-2-methylpropanoate → H+ + NADH + (S)-Methylmalonate semialdehyde  (cytosol)

3. Acetolactate synthase, EC 2.2.1.6
   H+ + 2 Pyruvate → (S)-2-Acetolactate + CO2  (cytosol)
   Genes: alsS [WP_058987984_1] or (ilvB [WP_006560243_1] and ilvN [WP_006560244_1])

4. Ketol-acid reductoisomerase (2,3-dihydroxy-3-methylbutanoate), EC 1.1.1.86
   (R)-2,3-Dihydroxy-3-methylbutanoate + NADP+ ⇌ (S)-2-Acetolactate + H+ + NADPH  (cytosol)
   Genes: ilvC [WP_006560245_1]

5. Acyl CoA dehydrogenase  isobutyryl CoA, EC 1.3.99.2
   O2 + 2 Isobutyryl-CoA → 2 H2O + 2 2-Methylprop-2-enoyl-CoA  (cytosol)
   Genes: WP_058988685.1 or ASN_RS15485 [WP_058988724_1]

6. Dihydroxy-acid dehydratase (2,3-dihydroxy-3-methylbutanoate), EC 4.2.1.9
   (R)-2,3-Dihydroxy-3-methylbutanoate → 3-Methyl-2-oxobutanoate + H2O  (cytosol)
   Genes: ilvD [WP_058987394_1]

7. 2-isopropylmalate synthase, EC 2.3.3.13
   3-Methyl-2-oxobutanoate + Acetyl-CoA + H2O → 3-Carboxy-3-hydroxy-4-methylpentanoate + CoA + H+  (cytosol)
   Genes: WP_006558703.1

8. 2-isopropylmalate hydratase, EC 4.2.1.33
   2-Isopropylmaleate + H2O ⇌ 3-Carboxy-3-hydroxy-4-methylpentanoate  (cytosol)
   Genes: leuC [WP_058988517_1] or (leuD [WP_006557527_1] and leuC [WP_058988517_1])

9. Valine transaminase, EC 2.6.1.6
   2-Oxoglutarate + L-Valine ⇌ 3-Methyl-2-oxobutanoate + L-Glutamate  (cytosol)
   Genes: ASN_RS04410 [WP_006558853_1] or ASN_RS02730 [WP_058987132_1]

10. Isoleucine transaminase, EC 2.6.1.42
   2-Oxoglutarate + L-Isoleucine ⇌ (S)-3-Methyl-2-oxopentanoate + L-Glutamate  (cytosol)
   Genes: ASN_RS04410 [WP_006558853_1] or ASN_RS02730 [WP_058987132_1]

11. Leucine transaminase, EC 2.6.1.67
   2-Oxoglutarate + L-Leucine ⇌ 4-Methyl-2-oxopentanoate + L-Glutamate  (cytosol)
   Genes: ASN_RS04410 [WP_006558853_1] or ASN_RS02730 [WP_058987132_1]

12. Leucine transaminase (irreversible), EC 2.6.1.67
   4-Methyl-2-oxopentanoate + L-Glutamate → 2-Oxoglutarate + L-Leucine  (cytosol)
   Genes: WP_082666596.1

13. 3-isopropylmalate dehydrogenase, EC 1.1.1.85
   3-Carboxy-2-hydroxy-4-methylpentanoate + NAD+ → 3-Carboxy-4-methyl-2-oxopentanoate + H+ + NADH  (cytosol)
   Genes: leuB [WP_035380933_1]

14. 2-Oxo-4-methyl-3-carboxypentanoate decarboxylation, EC 1.1.1.85
   3-Carboxy-4-methyl-2-oxopentanoate + H+ → 4-Methyl-2-oxopentanoate + CO2  (cytosol)
   Genes: none (spontaneous)

15. 3-isopropylmalate dehydratase, EC 4.2.1.33
   3-Carboxy-2-hydroxy-4-methylpentanoate ⇌ 2-Isopropylmaleate + H2O  (cytosol)
   Genes: leuC [WP_058988517_1] or (leuD [WP_006557527_1] and leuC [WP_058988517_1])

16. L-threonine deaminase, EC 4.3.1.19
   L-Threonine → 2-Oxobutanoate + Ammonium  (cytosol)
   Genes: ASN_RS00440 [WP_058986907_1]

17. 2-aceto-2-hydroxybutanoate synthase, EC 2.2.1.6
   2-Oxobutanoate + H+ + Pyruvate → (S)-2-Aceto-2-hydroxybutanoate + CO2  (cytosol)
   Genes: alsS [WP_058987984_1] or (ilvB [WP_006560243_1] and ilvN [WP_006560244_1])

18. Ketol-acid reductoisomerase (2-Acetolactate), EC 1.1.1.86
   (S)-2-Aceto-2-hydroxybutanoate + H+ + NADPH ⇌ (R)-2,3-Dihydroxy-3-methylpentanoate + NADP+  (cytosol)
   Genes: ilvC [WP_006560245_1]

19. Dihydroxy-acid dehydratase (2,3-dihydroxy-3-methylpentanoate), EC 4.2.1.9
   (R)-2,3-Dihydroxy-3-methylpentanoate → (S)-3-Methyl-2-oxopentanoate + H2O  (cytosol)
   Genes: ilvD [WP_058987394_1]

Genes: ASN_RS15165, alsS, ilvB, ilvN, WP_058988685.1, ASN_RS15485, ilvD, ASN_RS04410, ASN_RS02730, leuB, leuC, leuD, WP_006558703.1, ilvC, WP_082666596.1, ASN_RS00440